MapMan bin: Carbohydrate metabolism > starch metabolism > biosynthesis > ADP-glucose pyrophosphorylase
Species: Sequoiadendron giganteum
Database: MapMan bin assignment (PLAZA 5.0)
Identifier: 3.2.2.3
Parent bin: Carbohydrate metabolism > starch metabolism > biosynthesis

Genes assigned to this bin (3):
- SEGI_04411
- SEGI_14532
- SEGI_19546
